A KEGG organism pathway
Organism: Listeria welshimeri (Prokaryotes > Bacteria > Bacilli > Listeria)
Projected from a reference pathway through KEGG orthologs, so not all of it need apply to this organism.

## Genes
lwe2337: pyridine nucleotide-disulfide oxidoreductase family protein [K03885; EC 1.6.5.9]
lwe2588: pyridine nucleotide-disulfide oxidoreductase family protein [K03885; EC 1.6.5.9]
ctaB (lwe2077): protoheme IX farnesyltransferase [K02257; EC 2.5.1.141]
ctaA (lwe2078): cytochrome oxidase assembly protein [K02259; EC 1.17.99.9]
qoxD (lwe0017): quinol oxidase AA3, subunit IV [K02829; EC 7.1.1.5]
qoxC (lwe0016): cytochrome aa3 quinol oxidase, subunit III [K02828; EC 7.1.1.5]
qoxB (lwe0015): cytochrome aa3 quinol oxidase, subunit I [K02827; EC 7.1.1.5]
qoxA (lwe0014): cytochrome AA3 quinol oxidase, subunit II [K02826; EC 7.1.1.5]
cydA (lwe2670): cytochrome d ubiquinol oxidase, subunit I [K00425; EC 7.1.1.7]
cydB (lwe2669): cytochrome d ubiquinol oxidase, subunit II [K00426; EC 7.1.1.7]
atpA (lwe2479): ATP synthase F1, alpha subunit [K02111; EC 7.1.2.2, 7.2.2.1]
atpA (lwe0423): ATP synthase F1, alpha subunit [K02111; EC 7.1.2.2, 7.2.2.1]
atpD (lwe2477): ATP synthase F1, beta subunit [K02112; EC 7.1.2.2, 7.2.2.1]
atpD (lwe0425): ATP synthase F1, beta subunit [K02112; EC 7.1.2.2, 7.2.2.1]
atpG (lwe2478): ATP synthase F1, gamma subunit [K02115]
atpG (lwe0424): ATP synthase F1, gamma subunit, putative [K02115]
atpH (lwe2480): ATP synthase F1, delta subunit [K02113]
lwe0422: ATP synthase F1, delta subunit, putative [K02113]
atpC (lwe2476): ATP synthase F1, epsilon subunit [K02114]
atpB (lwe2483): ATP synthase F0, A subunit [K02108]
atpF (lwe2481): ATP synthase F0, B subunit [K02109]
atpE (lwe2482): ATP synthase F0, C subunit [K02110]
lwe0421: ATP synthase F0, C subunit, putative [K02110]
lwe0297: inorganic pyrophosphatase, putative [K01507; EC 3.6.1.1]
ppaC (lwe1464): inorganic pyrophosphatase, manganese-dependent [K15986; EC 3.6.1.1]
lwe2429: HAD-superfamily hydrolase, subfamily IA, variant 1 [K06019; EC 3.6.1.1]

## Compounds on the reference map, across all species
H2O; ATP; NAD+; NADH; Oxygen; ADP; Orthophosphate; Diphosphate; Succinate; FMN; H+; Fumarate; Ubiquinol; Ubiquinone; Cytochrome c; Triphosphate

The pathway described above: Oxidative phosphorylation - Listeria welshimeri
KEGG pathway lwe00190
Class: Metabolism > Energy metabolism

## Modules complete in this genome
Cytochrome aa3-600 menaquinol oxidase (M00416)
F-type ATPase, prokaryotes and chloroplasts (M00157)
